Organism: Candidatus Vidania fulgoroideae OLIH, genome GCA_003391315.1 (Betaproteobacteria); 9 of 11 orthologous groups of one pathway present.

- PrsA, Phosphoribosylpyrophosphate synthetase (COG0462; EC 2.7.6.1): C9I84_028 (AXN02434.1, 284 aa)
- HisG, ATP phosphoribosyltransferase (COG0040; EC 2.4.2.17): C9I84_085 (AXN02481.1, 198 aa)
- HisI2, Phosphoribosyl-ATP pyrophosphohydrolase (COG0140; EC 3.6.1.31): C9I84_093 (AXN02489.1, 96 aa)
- HisI1, Phosphoribosyl-AMP cyclohydrolase (COG0139; EC 3.5.4.19): C9I84_092 (AXN02488.1, 106 aa)
- HisA, Phosphoribosylformimino-5-aminoimidazole carboxamide ribonucleotide (ProFAR) isomerase (COG0106; EC 5.3.1.16): C9I84_090 (AXN02486.1, 225 aa)
- HisF, Imidazole glycerol-phosphate, synthase subunit (COG0107; EC 4.3.2.10): C9I84_091 (AXN02487.1, 247 aa)
- HisH, Imidazole glycerol-phosphate synthase, glutamine amidotransferase subunit (COG0118; EC 4.3.2.10): C9I84_089 (AXN02485.1, 211 aa)
- HisB2, Imidazole glycerol-phosphate dehydratase (COG0131; EC 4.2.1.19): C9I84_088 (AXN02484.1, 187 aa)
- HisD, Histidinol dehydrogenase (COG0141; EC 1.1.1.23): C9I84_086 (AXN02482.1, 415 aa)
Not found in this genome: HisB1/GmhB (COG0241), HIS2 (COG1387)

Pathway or system: Histidine biosynthesis.
